EMBL GEMs Rhodopirellula sallentina SM41: Folate biosynthesis
Organism: Rhodopirellula sallentina SM41
3 reactions and 3 genes.
The model file names no subsystems; reactions are grouped by the subsystem or pathway that their identifiers have in BiGG, VMH, KEGG or MetaCyc, so a group may be only a fragment of its pathway.

- Dihydroneopterin -> Glycolaldehyde + 2 Amino 4 hydroxy 6 hydroxymethyl 7 8 dihydropteridine in the cytosol. Dihydroneopterin aldolase, encoded by WP_008678588.1.
- 4-Aminobenzoate + 2 Amino 4 hydroxy 6 hydroxymethyl 7 8 dihydropteridine -> Dihydropteroate + H2O in the cytosol. Dihydropteroate synthase, encoded by WP_044302777.1.
- Chorismate + Ammonium -> 4-amino-4-deoxychorismate + H2O in the cytosol. PABB (EC 2.6.1.85), encoded by WP_008676800.1.